AMP biosynthesis via de novo pathway in Pseudonocardia sulfidoxydans NBRC 16205

Class: Purine metabolism. Proteins placed by automatic annotation (unreviewed entries).

Sub-pathway: AMP from IMP
Step 1 of 2: adenylosuccinate synthase (EC 6.3.4.4). Genes: purA (PSU4_23060, A0A511DF02)
  IMP + L-aspartate + GTP = N(6)-(1,2-dicarboxyethyl)-AMP + GDP + phosphate + 2 H(+) [RHEA:15753]
Step 2 of 2: adenylosuccinate lyase (EC 4.3.2.2). Genes: PSU4_27430 (A0A511DG78)
  (2S)-2-[5-amino-1-(5-phospho-beta-D-ribosyl)imidazole-4-carboxamido]succinate = 5-amino-1-(5-phospho-beta-D-ribosyl)imidazole-4-carboxamide + fumarate [RHEA:23920]
  N(6)-(1,2-dicarboxyethyl)-AMP = fumarate + AMP [RHEA:16853]

Not placed at a step:
Other members. Genes: pcaB (PSU4_58850, A0A511DQ12)
